A KEGG organism pathway
Organism: Bartonella grahamii (Prokaryotes > Bacteria > Alphaproteobacteria > Bartonella)
Derived from the reference map by orthology, which does not show that the pathway is active here.

[Reactions]
  D-Fructose 1,6-bisphosphate => D-Fructose 6-phosphate. D-Fructose 1,6-bisphosphate + H2O <=> D-Fructose 6-phosphate + Orthophosphate (R00762, EC 3.1.3.11). Catalysed by fructose-1,6-bisphosphatase II / sedoheptulose-1,7-bisphosphatase: glpX (Bgr_12250).
  D-Fructose 1,6-bisphosphate <=> D-Glyceraldehyde 3-phosphate. D-Fructose 1,6-bisphosphate <=> Glycerone phosphate + D-Glyceraldehyde 3-phosphate (R01068, EC 4.1.2.13). Catalysed by fructose-bisphosphate aldolase, class I: fbaB (Bgr_18500).
  D-Glyceraldehyde 3-phosphate <=> Glycerone phosphate (R01015, EC 5.3.1.1). Catalysed by triosephosphate isomerase (TIM): tpiA (Bgr_06500).
  D-Fructose 1-phosphate <=> Glycerone phosphate + D-Glyceraldehyde (R02568, EC 4.1.2.13). Catalysed by fructose-bisphosphate aldolase, class I: fbaB.
  D-Mannose => D-Mannose 6-phosphate. Protein N(pi)-phospho-L-histidine + D-Mannose <=> Protein histidine + D-Mannose 6-phosphate (R02630, EC 2.7.1.191). Catalysed by mannose PTS system EIIA component: Bgr_00580.

Name of this pathway: Fructose and mannose metabolism - Bartonella grahamii
KEGG pathway bgr00051
Class: Metabolism > Carbohydrate metabolism
